Glycerol degradation via glycerol kinase pathway in Caenorhabditis latens

Class: Polyol metabolism. Proteins placed by automatic annotation (unreviewed entries).

Sub-pathway: sn-glycerol 3-phosphate from glycerol
Step 1 of 1: glycerol kinase (EC 2.7.1.30). Genes: FL83_09540 (A0A261BZM7)
  glycerol + ATP = sn-glycerol 3-phosphate + ADP + H(+) [RHEA:21644]

Not placed at a step:
Other members. Genes: FL83_00219 (A0A261CPP1)
